NAD Metabolism in Ignavigranum ruoffiae DSM 15695
Subsystem of EMBL GEMs Ignavigranum ruoffiae DSM 15695, a genome-scale metabolic model of Ignavigranum ruoffiae DSM 15695. It holds 4 reactions and 5 genes.
The model file names no subsystems; reactions are grouped by the subsystem or pathway that their identifiers have in BiGG, VMH, KEGG or MetaCyc, so a group may be only a fragment of its pathway.

reaction | equation | compartment | EC | gene rule | PMID
NMNHYD: Nicotinamide ribonucleotide phosphohydrolase | H2O + NMN => Phosphate + N Ribosylnicotinamide C11H15N2O5 | cytosol | 3.1.3.5 | WP_092570462.1 or WP_092570595.1 or WP_092572706.1 | -
PNP: Purine nucleoside phosphorylase | Phosphate + N Ribosylnicotinamide C11H15N2O5 <=> H+ + Nicotinamide + Alpha-D-Ribose 1-phosphate | cytosol | 2.4.2.1 | WP_092569796.1 or WP_092570291.1 | -
NICRNS: Nicotinate D-ribonucleotide synthase (ATP) | ATP + Nicotinate D-ribonucleoside => ADP + H+ + Nicotinate D-ribonucleotide | cytosol | 2.7.1.173 | WP_092570595.1 or WP_092572706.1 | -
NT5C: 5'-nucleotidase | H2O + Nicotinate D-ribonucleotide => Phosphate + Nicotinate D-ribonucleoside | cytosol | 3.1.3.5 | WP_092570462.1 | -